Pathway: Ascorbate and aldarate metabolism - Conger conger (European conger)
KEGG pathway ccog00053
Organism: Conger conger (European conger) (Eukaryotes > Animals > Fishes > other Teleostei)
Derived from the reference map by orthology, which does not show that the pathway is active here.
Class: Metabolism > Carbohydrate metabolism

## Ascorbate biosynthesis, animals, glucose-1P => ascorbate (module M00129, partly present)
1) D-Glucose 1-phosphate => UDP-glucose. UTP + D-Glucose 1-phosphate <=> Diphosphate + UDP-glucose (R00289, EC 2.7.7.9). Catalysed by UTP--glucose-1-phosphate uridylyltransferase: ugp2b (133118488), 133121592.
2) UDP-glucose => UDP-glucuronate. UDP-glucose + H2O + 2 NAD+ <=> UDP-glucuronate + 2 NADH + 2 H+ (R00286, EC 1.1.1.22). Catalysed by UDPglucose 6-dehydrogenase: 133124065, ugdh (133130727), 133133115.
3) UDP-glucuronate <=> beta-D-Glucuronoside. UDP-glucuronate + ROH <=> UDP + beta-D-Glucuronoside (R01383, EC 2.4.1.17). Catalysed by glucuronosyltransferase: 133111191, 133111193, 133111194, 133111195, 133111291, 133111292, 133111333, 133111452, 133111535, 133122209, ugt1b1 (133124068), ugt5g1 (133124367), 133130398, 133131229, ugt5e1 (133139363), 133142297.
4) beta-D-Glucuronoside => D-Glucuronate. H2O + beta-D-Glucuronoside <=> D-Glucuronate + Alcohol (R01478, EC 3.2.1.31). Catalysed by beta-glucuronidase: gusb (133132403); klotho: kl (133133163).
5) D-Glucuronate <=> L-Gulonate. L-Gulonate + NADP+ <=> D-Glucuronate + NADPH + H+ (R01481, EC 1.1.1.2). Catalysed by alcohol dehydrogenase (NADP+): akr1a1b (133125860), akr1a1a (133140424).
6) L-Gulonate <=> L-Gulono-1,4-lactone. L-Gulono-1,4-lactone + H2O <=> L-Gulonate (R02933, EC 3.1.1.17). Catalysed by gluconolactonase: rgn (133116681).
7) L-Gulono-1,4-lactone => Ascorbate. Reaction R03184 then R00647 or R10053. No gene is listed for this step.

## UDP-GlcA biosynthesis, myo-inositol => GlcA => UDP-GlcA (module M00994, partly present)
1) myo-Inositol => D-Glucuronate. myo-Inositol + Oxygen <=> D-Glucuronate + H2O (R01184, EC 1.13.99.1). Catalysed by inositol oxygenase: miox (133118886).
2) D-Glucuronate <=> D-Glucuronate 1-phosphate. ATP + D-Glucuronate <=> ADP + D-Glucuronate 1-phosphate (R01476, EC 2.7.1.43). Catalysed by glucuronokinase: gkup (133107834).
3) D-Glucuronate 1-phosphate => UDP-glucuronate. Reaction R01381. No gene is listed for this step.

## Further reactions
  L-Galactose => L-Galactono-1,4-lactone. L-Galactose + NAD+ <=> L-Galactono-1,4-lactone + NADH + H+ (R07675, EC 1.1.1.122). Catalysed by D-threo-aldose 1-dehydrogenase: 133114583, hsd17b14 (133115213).
  UDP-glucuronate => D-Glucuronate. UDP-glucuronate + H2O <=> UDP + D-Glucuronate (R08615, EC 2.4.1.17). Catalysed by glucuronosyltransferase: 133111191, 133111193, 133111194, 133111195, 133111291, 133111292, 133111333, 133111452, 133111535, 133122209, ugt1b1, ugt5g1, 133130398, 133131229, ugt5e1, 133142297.
  D-Glucuronolactone <=> D-Glucarate. D-Glucuronolactone + NAD+ + 2 H2O <=> D-Glucarate + NADH + H+ (R02957, EC 1.2.1.3). Catalysed by aldehyde dehydrogenase (NAD+): 133107597, 133108646, aldh16a1 (133115053), 133132594, 133132595, 133140119; aldehyde dehydrogenase family 9 member A1: aldh9a1a.1 (133127503); aldehyde dehydrogenase family 7 member A1: aldh7a1 (133141910).
  2,5-Dioxopentanoate <=> 2-Oxoglutarate. 2,5-Dioxopentanoate + NADP+ + H2O <=> 2-Oxoglutarate + NADPH + H+ (R00264, EC 1.2.1.3). Catalysed by aldehyde dehydrogenase (NAD+): 133107597, 133108646, aldh16a1, 133132594, 133132595, 133140119.
